Organism: Oryza brachyantha
Source: MapMan bin assignment (PLAZA 5.0)

Component DDP (2):
LOC102706142, LOC102719693

Component MSI3 (1):
- LOC102705279 (WD-40 repeat-containing protein MSI3-like)

MapMan bin: Chromatin organisation > nucleosome remodeling > ISWI chromatin remodeling complexes > ISWI-CDM complex
Identifier: 12.4.2.2
Parent bin: Chromatin organisation > nucleosome remodeling > ISWI chromatin remodeling complexes
Child terms with annotated genes: Chromatin organisation > nucleosome remodeling > ISWI chromatin remodeling complexes > ISWI-CDM complex > component DDP (2); Chromatin organisation > nucleosome remodeling > ISWI chromatin remodeling complexes > ISWI-CDM complex > component MSI3 (1)
